One subsystem of EMBL GEMs Mycobacterium triplex DSM 44626, a genome-scale metabolic model of Mycobacterium triplex DSM 44626: 3 reactions and 2 genes.
The model file names no subsystems; reactions are grouped by the subsystem or pathway that their identifiers have in BiGG, VMH, KEGG or MetaCyc, so a group may be only a fragment of its pathway.

reaction | equation | compartment | EC | gene rule | PMID
HPA permease | H+ [periplasm] + 3 Hydroxyphenylacetic acid [periplasm] -> H+ [cytosol] + 3 Hydroxyphenylacetic acid [cytosol] | several | - | WP_036465870.1 | -
HPA monooxygenase | H+ + Nicotinamide adenine dinucleotide - reduced + O2 + 3 Hydroxyphenylacetic acid -> H2O + Nicotinamide adenine dinucleotide + 3-4-Dihydroxyphenylacetate | cytosol | 1.14.14.9 | - | -
Phenylacetic acid transport via outer membrane porin | Phenylacetic acid [extracellular space] <-> Phenylacetic acid [periplasm] | several | - | WP_036469012.1 | -

Genes: WP_036465870.1, WP_036469012.1

Subsystem: Aromatic Acid Breakdown